293424.7 (emmamglass/bacterialvaginosis_interactions): Fatty Acid Degradation
Organism: uncultured Gardnerella sp.
3 reactions and 3 genes.
The model file names no subsystems; reactions are grouped by the subsystem or pathway that their identifiers have in BiGG, VMH, KEGG or MetaCyc, so a group may be only a fragment of its pathway.
Identifiers like gvg:HMPREF0421_21285 are KEGG genes, often of other species, which seem to stand in for this genome's matching genes.

1. primary_alcohol:NAD+ oxidoreductase (rxn05871_c), EC 1.1.1.1, 1.1.1.71
   1-Alcohol + NAD <=> RCHO + NADH + H+  (cytosol)
   Genes: gvg:HMPREF0421_21285 or gvh:HMPREF9231_0240

2. Acetyl-Coa C-Acyltransferase, Putative / 3-Ketoacyl-Coa Thiolase, Putative (rxn31210_c), EC 2.3.1.9
   2 Acetyl-CoA <=> CoA + Acetoacetyl-CoA  (cytosol)
   Genes: gva:HMPREF0424_0362

3. Palmitaldehyde:NAD+ oxidoreductase (rxn01247_c), EC 1.2.1.48
   H2O + NAD + Hexadecanal <=> NADH + 2 H+ + Palmitate  (cytosol)

Genes: gvg:HMPREF0421_21285, gvh:HMPREF9231_0240, gva:HMPREF0424_0362